Pathway: Riboflavin metabolism - Halorubrum sp. PV6
KEGG pathway halp00740
Organism: Halorubrum sp. PV6 (Prokaryotes > Archaea > Methanobacteriota > Halorubrum)
Derived from the reference map by orthology, which does not show that the pathway is active here.
Class: Metabolism > Metabolism of cofactors and vitamins

[Riboflavin biosynthesis, fungi, GTP => riboflavin/FMN/FAD (module M00911, partly present)]
Step 1: GTP => 2,5-Diamino-6-(5-phospho-D-ribosylamino)pyrimidin-4(3H)-one. Reaction R00425. No gene is listed for this step.
Step 2: 2,5-Diamino-6-(5-phospho-D-ribosylamino)pyrimidin-4(3H)-one => 2,5-Diamino-6-(5-phospho-D-ribitylamino)pyrimidin-4(3H)-one. 2,5-Diamino-6-(5-phospho-D-ribosylamino)pyrimidin-4(3H)-one + NADH + H+ <=> 2,5-Diamino-6-(5-phospho-D-ribitylamino)pyrimidin-4(3H)-one + NAD+ (R09375, EC 1.1.1.302). Catalysed by 2,5-diamino-6-(ribosylamino)-4(3H)-pyrimidinone 5'-phosphate reductase: DOS48_02425. Alternatively: 2,5-Diamino-6-(5-phospho-D-ribosylamino)pyrimidin-4(3H)-one + NADPH + H+ <=> 2,5-Diamino-6-(5-phospho-D-ribitylamino)pyrimidin-4(3H)-one + NADP+ (R09376, EC 1.1.1.302). Catalysed by 2,5-diamino-6-(ribosylamino)-4(3H)-pyrimidinone 5'-phosphate reductase: DOS48_02425.
Step 3: 2,5-Diamino-6-(5-phospho-D-ribitylamino)pyrimidin-4(3H)-one => 5-Amino-6-(5'-phospho-D-ribitylamino)uracil. Reaction R09377. No gene is listed for this step.
Step 4: 5-Amino-6-(5'-phospho-D-ribitylamino)uracil => 5-Amino-6-(1-D-ribitylamino)uracil. Reaction R07280. No gene is listed for this step.
Step 5: New starting compound: D-Ribulose 5-phosphate => L-3,4-Dihydroxybutan-2-one 4-phosphate. D-Ribulose 5-phosphate <=> L-3,4-Dihydroxybutan-2-one 4-phosphate + Formate (R07281, EC 4.1.99.12). Catalysed by 3,4-dihydroxy 2-butanone 4-phosphate synthase: ribB (DOS48_01340).
Step 6: 5-Amino-6-(1-D-ribitylamino)uracil + L-3,4-Dihydroxybutan-2-one 4-phosphate => 6,7-Dimethyl-8-(D-ribityl)lumazine. 5-Amino-6-(1-D-ribitylamino)uracil + L-3,4-Dihydroxybutan-2-one 4-phosphate <=> 6,7-Dimethyl-8-(D-ribityl)lumazine + 2 H2O + Orthophosphate (R04457, EC 2.5.1.78). Catalysed by 6,7-dimethyl-8-ribityllumazine synthase: DOS48_05850.
Step 7: 6,7-Dimethyl-8-(D-ribityl)lumazine => Riboflavin. 2 6,7-Dimethyl-8-(D-ribityl)lumazine <=> Riboflavin + 5-Amino-6-(1-D-ribitylamino)uracil (R00066, EC 2.5.1.9). Catalysed by riboflavin synthase: DOS48_00990.
Step 8: Riboflavin => FMN. Reaction R00549. No gene is listed for this step.
Step 9: FMN => FAD. ATP + FMN <=> Diphosphate + FAD (R00161, EC 2.7.7.2). Catalysed by FAD synthetase: DOS48_12180.

[Further reactions]
GTP => 2-Amino-5-formylamino-6-(5-phospho-D-ribosylamino)pyrimidin-4(3H)-one. GTP + 3 H2O <=> 2-Amino-5-formylamino-6-(5-phospho-D-ribosylamino)pyrimidin-4(3H)-one + 2 Orthophosphate (R07306, EC 3.5.4.29). Catalysed by GTP cyclohydrolase IIa: DOS48_10475.
Riboflavin => FMN. CTP + Riboflavin <=> CDP + FMN (R08574, EC 2.7.1.161). Catalysed by riboflavin kinase, archaea type: DOS48_01345.
Dimethylallyl diphosphate => Dimethylallyl phosphate. Dimethylallyl diphosphate + H2O <=> Dimethylallyl phosphate + Orthophosphate (R12896, EC 3.6.1.-). Catalysed by ADP-ribose diphosphatase: DOS48_12470, DOS48_00480.
Prenol => Dimethylallyl phosphate. Prenol + ATP <=> Dimethylallyl phosphate + ADP (R12897, EC 2.7.1.-). Catalysed by hydroxyethylthiazole kinase: DOS48_04640.

[Compounds on the reference map, across all species]
FAD; GTP; FMN; D-Ribulose 5-phosphate; Dimethylallyl diphosphate; Riboflavin; Ribitol; Reduced riboflavin; 5-Amino-6-(5'-phosphoribosylamino)uracil; 2,5-Diamino-6-(5-phospho-D-ribosylamino)pyrimidin-4(3H)-one; FADH2; Prenol; Lumichrome; Reduced FMN; Dimethylbenzimidazole; 6,7-Dimethyl-8-(D-ribityl)lumazine; 5-Amino-6-(5'-phospho-D-ribitylamino)uracil; 5-Amino-6-(1-D-ribitylamino)uracil; 7-Hydroxy-6-methyl-8-ribityllumazine; L-3,4-Dihydroxybutan-2-one 4-phosphate; 2-Amino-5-formylamino-6-(5-phospho-D-ribosylamino)pyrimidin-4(3H)-one; 2,5-Diamino-6-(5-phospho-D-ribitylamino)pyrimidin-4(3H)-one; Dimethylallyl phosphate; Prenylated FMNH2

[Related pathways]
Pentose phosphate pathway; Pentose and glucuronate interconversions; Purine metabolism; Porphyrin metabolism; Terpenoid backbone biosynthesis
